Organism: Pseudomonas cavernae. Proteins placed by automatic annotation (unreviewed entries).

Sub-pathway: FAD from FMN
Step 1 of 1: FAD synthase (EC 2.7.7.2). Genes: D3880_22040 (A0A385ZAE5)
  FMN + ATP + H(+) = FAD + diphosphate [RHEA:17237]
Step 1 of 1: FAD synthase (EC 2.7.7.2); riboflavin kinase (EC 2.7.1.26). Genes: D3880_19075 (A0A385Z5B0)
  FMN + ATP + H(+) = FAD + diphosphate [RHEA:17237]
  riboflavin + ATP = FMN + ADP + H(+) [RHEA:14357]

Pathway: FAD biosynthesis (cofactor biosynthesis) in Pseudomonas cavernae.
